Type VI secretion system in Picosynechococcus sp. PCC 7002

Genome GCF_000019485.1 (Cyanobacteriota); 1 of 25 orthologous groups present.

- Fha1, Type VI secretion system component, contains N-terminal FHA domain (COG3456): SYNPCC7002_RS01570 (WP_012305952.1, 723 aa)
Not found in this genome: TssA (COG3515), TssB (COG3516), TssC (COG3517), TssD (COG3157), TssE (COG3518), TssF (COG3519), TssG (COG3520), TssI (COG3501), TssJ (COG3521), TssK (COG3522), TssL (COG3455), TssM (COG3523), TssN (COG6047), TssO (COG6048), PAAR (COG4104), TagF (COG3913), TagJ (COG4455), TagO (COG6040), Tai4 (COG6045), Tsi6 (COG6042), Tsi6 (COG6043), TsiV (COG6046), Tae4 (COG6044), VasL (COG6041)
